Organism: Chenopodium quinoa. Proteins placed by automatic annotation (unreviewed entries).

Member: glutamate synthase (NADH) (EC 1.4.1.14). Genes: LOC110728845 (A0A803L2M5)
  2 L-glutamate + NAD(+) = L-glutamine + 2-oxoglutarate + NADH + H(+) [RHEA:13753]
Other members. Genes: AUR62018342 (A0A803LSZ8), LOC110710572 (A0A803MJ79)

Pathway: nitrogen metabolism (energy metabolism) in Chenopodium quinoa.
